# Glutathione metabolism - Caproicibacterium argilliputei
KEGG pathway carl00480
Organism: Caproicibacterium argilliputei (Prokaryotes > Bacteria > Clostridia > Caproicibacterium)
Genes are placed on KEGG's reference pathway by orthology. The organism may not use every step.
Only part of this genome's gene assignments is listed here.
Class: Metabolism > Metabolism of other amino acids

## Reactions
Glutathione => Glutathione disulfide. Hydrogen peroxide + 2 Glutathione <=> Glutathione disulfide + 2 H2O (R00274, EC 1.11.1.9). Catalysed by glutathione peroxidase: PXC00_03730, PXC00_12380.
NADP+ => NADPH. Isocitrate + NADP+ <=> 2-Oxoglutarate + CO2 + NADPH + H+ (R00267, EC 1.1.1.42). Catalysed by isocitrate dehydrogenase: PXC00_05900.
